A KEGG organism pathway
Organism: Pseudomonas parafulva (Prokaryotes > Bacteria > other Gammaproteobacteria > Pseudomonas)
Genes are placed on KEGG's reference pathway by orthology. The organism may not use every step.

Reaction sequence 1:
1. Betaine => N,N-Dimethylglycine. Betaine + NADH + H+ + Oxygen <=> N,N-Dimethylglycine + NAD+ + Formaldehyde + H2O (R13016, EC 1.14.13.251). Catalysed by glycine betaine monooxygenase A: NJ69_17005; glycine betaine monooxygenase B: NJ69_17000.
2. N,N-Dimethylglycine => Sarcosine. N,N-Dimethylglycine + 2 Oxidized ferredoxin + H2O <=> Sarcosine + Formaldehyde + 2 Reduced ferredoxin + 2 H+ (R13028, EC 1.5.7.3). Catalysed by N,N-dimethylglycine/sarcosine dehydrogenase: NJ69_17025; N,N-dimethylglycine/sarcosine dehydrogenase ferredoxin subunit: NJ69_17020; N,N-dimethylglycine/sarcosine catabolism electron transfer flavoprotein subunit alpha: NJ69_17015; N,N-dimethylglycine/sarcosine catabolism electron transfer flavoprotein subunit beta: NJ69_17010.
3. Sarcosine => Glycine. Sarcosine + H2O + Oxygen <=> Glycine + Formaldehyde + Hydrogen peroxide (R00610, EC 1.5.3.1). Catalysed by sarcosine oxidase, subunit alpha: NJ69_16945; sarcosine oxidase, subunit beta: NJ69_16955; sarcosine oxidase, subunit delta: NJ69_16950; sarcosine oxidase, subunit gamma: NJ69_16940. Alternatively: Sarcosine + Tetrahydrofolate + Oxygen <=> Glycine + 5,10-Methylenetetrahydrofolate + Hydrogen peroxide (R12967, EC 1.5.3.24). Catalysed by sarcosine oxidase, subunit alpha: NJ69_16945; sarcosine oxidase, subunit beta: NJ69_16955; sarcosine oxidase, subunit delta: NJ69_16950; sarcosine oxidase, subunit gamma: NJ69_16940. Alternatively: Sarcosine + 2 Oxidized ferredoxin + H2O <=> Glycine + Formaldehyde + 2 Reduced ferredoxin + 2 H+ (R13029, EC 1.5.7.3). Catalysed by N,N-dimethylglycine/sarcosine dehydrogenase: NJ69_17025; N,N-dimethylglycine/sarcosine dehydrogenase ferredoxin subunit: NJ69_17020; N,N-dimethylglycine/sarcosine catabolism electron transfer flavoprotein subunit alpha: NJ69_17015; N,N-dimethylglycine/sarcosine catabolism electron transfer flavoprotein subunit beta: NJ69_17010.
4. Glycine <=> L-Serine. 5,10-Methylenetetrahydrofolate + Glycine + H2O <=> Tetrahydrofolate + L-Serine (R00945, EC 2.1.2.1). Catalysed by glycine hydroxymethyltransferase: glyA (NJ69_16960), glyA (NJ69_14860).
5. L-Serine => Pyruvate. L-Serine <=> Pyruvate + Ammonia (R00220, EC 4.3.1.17, 4.3.1.19). Catalysed by L-serine dehydratase: NJ69_17090, NJ69_06645; threonine dehydratase: NJ69_18080, NJ69_07065, NJ69_03070; L-serine/L-threonine ammonia-lyase: NJ69_05930.

Reaction sequence 2:
1. L-Aspartate => 4-Phospho-L-aspartate. ATP + L-Aspartate <=> ADP + 4-Phospho-L-aspartate (R00480, EC 2.7.2.4). Catalysed by aspartate kinase: NJ69_11220.
2. 4-Phospho-L-aspartate => L-Aspartate 4-semialdehyde. L-Aspartate 4-semialdehyde + Orthophosphate + NADP+ <=> 4-Phospho-L-aspartate + NADPH + H+ (R02291, EC 1.2.1.11). Catalysed by aspartate-semialdehyde dehydrogenase: NJ69_03900.
3. L-Aspartate 4-semialdehyde <=> L-Homoserine. L-Homoserine + NAD+ <=> L-Aspartate 4-semialdehyde + NADH + H+ (R01773, EC 1.1.1.3). Catalysed by homoserine dehydrogenase: NJ69_01840. Alternatively: L-Homoserine + NADP+ <=> L-Aspartate 4-semialdehyde + NADPH + H+ (R01775, EC 1.1.1.3). Catalysed by homoserine dehydrogenase: NJ69_01840.
4. L-Homoserine => O-Phospho-L-homoserine. ATP + L-Homoserine <=> ADP + O-Phospho-L-homoserine (R01771, EC 2.7.1.39). Catalysed by homoserine kinase type II: NJ69_18575.
5. O-Phospho-L-homoserine => L-Threonine. O-Phospho-L-homoserine + H2O <=> L-Threonine + Orthophosphate (R01466, EC 4.2.3.1). Catalysed by threonine synthase: NJ69_01845.

Reaction sequence 3:
1. 3-Phospho-D-glycerate <=> 3-Phosphonooxypyruvate. 3-Phospho-D-glycerate + NAD+ <=> 3-Phosphonooxypyruvate + NADH + H+ (R01513, EC 1.1.1.95). Catalysed by D-3-phosphoglycerate dehydrogenase / 2-oxoglutarate reductase: NJ69_18110, NJ69_08650.
2. 3-Phosphonooxypyruvate <=> O-Phospho-L-serine. O-Phospho-L-serine + 2-Oxoglutarate <=> 3-Phosphonooxypyruvate + L-Glutamate (R04173, EC 2.6.1.52). Catalysed by phosphoserine aminotransferase: NJ69_11775.
3. O-Phospho-L-serine => L-Serine. O-Phospho-L-serine + H2O <=> L-Serine + Orthophosphate (R00582, EC 3.1.3.3). Catalysed by phosphoserine phosphatase: NJ69_21330.

Reaction sequence 4:
1. Choline => Betaine aldehyde. Choline + Acceptor <=> Betaine aldehyde + Reduced acceptor (R01025, EC 1.1.99.1). Catalysed by choline dehydrogenase: NJ69_20240.
2. Betaine aldehyde => Betaine. Betaine aldehyde + NAD+ + H2O <=> Betaine + NADH + 2 H+ (R02565, EC 1.2.1.8). Catalysed by betaine-aldehyde dehydrogenase: NJ69_20245. Alternatively: Betaine aldehyde + NADP+ + H2O <=> Betaine + NADPH + 2 H+ (R02566, EC 1.2.1.8). Catalysed by betaine-aldehyde dehydrogenase: NJ69_20245.

Reaction sequence 5:
1. Glycine + Lipoylprotein <=> [Protein]-S8-aminomethyldihydrolipoyllysine + CO2 (R03425, EC 1.4.4.2). Catalysed by glycine cleavage system P protein (glycine dehydrogenase): NJ69_01525.
2. [Protein]-S8-aminomethyldihydrolipoyllysine + Tetrahydrofolate <=> Dihydrolipoylprotein + 5,10-Methylenetetrahydrofolate + Ammonia (R04125, EC 2.1.2.10). Catalysed by glycine cleavage system T protein (aminomethyltransferase): gcvT (NJ69_01520), NJ69_19895.
3. Dihydrolipoylprotein => Lipoylprotein. Dihydrolipoylprotein + NAD+ <=> Lipoylprotein + NADH + H+ (R03815, EC 1.8.1.4). Catalysed by dihydrolipoyl dehydrogenase: NJ69_11175, NJ69_10120.
4. From the substrate of step 2: Glycine + Tetrahydrofolate => Ammonia + 5,10-Methylenetetrahydrofolate. Glycine + Tetrahydrofolate + NAD+ <=> 5,10-Methylenetetrahydrofolate + Ammonia + CO2 + NADH + H+ (R01221, EC 1.4.1.27). Catalysed by glycine cleavage system P protein (glycine dehydrogenase): NJ69_01525; dihydrolipoyl dehydrogenase: NJ69_11175, NJ69_10120; glycine cleavage system T protein (aminomethyltransferase): gcvT, NJ69_19895; glycine cleavage system H protein: NJ69_01530, NJ69_19900.

Further reactions:
  L-Aspartate 4-semialdehyde => L-2,4-Diaminobutanoate. L-Glutamate + L-Aspartate 4-semialdehyde <=> 2-Oxoglutarate + L-2,4-Diaminobutanoate (R06977, EC 2.6.1.76). Catalysed by diaminobutyrate-2-oxoglutarate transaminase: NJ69_04690, NJ69_08565.
  L-Cystathionine <=> L-Cysteine. L-Cystathionine + H2O <=> L-Cysteine + Ammonia + 2-Oxobutanoate (R01001, EC 4.4.1.1). Catalysed by cystathionine gamma-lyase: NJ69_02870.
  L-Threonine <=> Glycine. L-Threonine <=> Glycine + Acetaldehyde (R00751, EC 4.1.2.48). Catalysed by threonine aldolase: NJ69_16980.
  Aminoacetone => Methylglyoxal. Aminoacetone + H2O + Oxygen <=> Methylglyoxal + Ammonia + Hydrogen peroxide (R02529, EC 1.4.3.4). Catalysed by monoamine oxidase: NJ69_20930.
  Glycine <=> L-Allothreonine. L-Allothreonine <=> Glycine + Acetaldehyde (R06171, EC 4.1.2.48). Catalysed by threonine aldolase: NJ69_16980.
  L-Threonine => 2-Oxobutanoate. L-Threonine <=> 2-Oxobutanoate + Ammonia (R00996, EC 4.3.1.19). Catalysed by threonine dehydratase: NJ69_18080, NJ69_07065, NJ69_03070; L-serine/L-threonine ammonia-lyase: NJ69_05930.
  L-Serine => Phosphatidylserine. CDP-diacylglycerol + L-Serine <=> CMP + Phosphatidylserine (R01800, EC 2.7.8.8). Catalysed by CDP-diacylglycerol---serine O-phosphatidyltransferase: NJ69_00480.
  L-Serine => L-Tryptophan. L-Serine + Indoleglycerol phosphate <=> L-Tryptophan + D-Glyceraldehyde 3-phosphate + H2O (R02722, EC 4.2.1.20). Catalysed by tryptophan synthase alpha chain: trpA (NJ69_18725); tryptophan synthase beta chain: NJ69_18720.
  D-Glycerate <=> Hydroxypyruvate. D-Glycerate + NAD+ <=> Hydroxypyruvate + NADH + H+ (R01388, EC 1.1.1.29, 1.1.1.81). Catalysed by glycerate dehydrogenase: NJ69_14395; glyoxylate/hydroxypyruvate/2-ketogluconate reductase: NJ69_13950.
  D-Glycerate <=> Hydroxypyruvate. D-Glycerate + NADP+ <=> Hydroxypyruvate + NADPH + H+ (R01392, EC 1.1.1.79, 1.1.1.81). Catalysed by glyoxylate/hydroxypyruvate/2-ketogluconate reductase: NJ69_13950.
  D-Glycerate => 2-Phospho-D-glycerate. D-Glycerate + ATP <=> 2-Phospho-D-glycerate + ADP (R08572, EC 2.7.1.165). Catalysed by glycerate 2-kinase: NJ69_04280.
  2-Phospho-D-glycerate <=> 3-Phospho-D-glycerate (R01518, EC 5.4.2.12). Catalysed by 2,3-bisphosphoglycerate-independent phosphoglycerate mutase: NJ69_20290.

The pathway described above: Glycine, serine and threonine metabolism - Pseudomonas parafulva
KEGG pathway ppv00260
Class: Metabolism > Amino acid metabolism

Modules complete in this genome:
  Serine biosynthesis, glycerate-3P => serine (M00020)
  Threonine biosynthesis, aspartate => homoserine => threonine (M00018)
  Betaine biosynthesis, choline => betaine (M00555)
  Glycine cleavage system (M00621)
  Betaine degradation, bacteria, betaine => pyruvate (M00975)
